Fructose and mannose metabolism in Prosthecochloris aestuarii DSM 271
Subsystem of EMBL GEMs Prosthecochloris aestuarii DSM 271, a genome-scale metabolic model of Prosthecochloris aestuarii DSM 271. It holds 3 reactions and 4 genes.
The model file names no subsystems; reactions are grouped by the subsystem or pathway that their identifiers have in BiGG, VMH, KEGG or MetaCyc, so a group may be only a fragment of its pathway.

1. D Fructose 1 phosphate D glyceraldehyde 3 phosphate lyase (FBA2), EC 4.1.2.13
   D-Fructose 1-phosphate <-> Dihydroxyacetone phosphate + D-Glyceraldehyde  (cytosol)
   Genes: WP_012506347.1

2. Mannose 1 phosphate guanylyltransferase (MAN1PT), EC 2.7.7.13
   GTP + H+ + D-Mannose 1-phosphate -> GDP-D-mannose + Diphosphate  (cytosol)
   Genes: WP_012504828.1 or WP_012506295.1

3. D sorbitol dehydrogenase  D fructose producing (SBTD_D2), EC 1.1.1.15
   NAD+ + D-Sorbitol -> D-Fructose + H+ + NADH  (cytosol)
   Genes: WP_012505745.1